Clusters of the STRING functional association network
Organism: Microbacterium oxydans

Mostly uncharacterized, incl. Positive regulation of cellular process, and WYL domain: KJL33628.1, KJL29328.1, KJL28658.1, ispB, KJL27546.1, KJL27574.1, KJL27600.1, ohrR, KJL27604.1, whiA, rbpA_1, KJL27747.1, KJL27754.1, KJL27817.1, KJL27832.1, KJL27833.1, rnd, KJL27850.1, KJL27851.1, KJL27896.1, KJL27897.1, kefF, betI_5, lnt_2, hrpB_3, tatC2, tatA, KJL27977.1, KJL27978.1, KJL27979.1, trmI, KJL27981.1, KJL27982.1, KJL27986.1, pepN_3, KJL28327.1, whiB1, KJL28389.1, arsC2_3, KJL28437.1, lon2, KJL28439.1
Mostly uncharacterized, incl. Positive regulation of RNA metabolic process, and RNA phosphodiester bond hydrolysis: KJL33628.1, KJL29328.1, KJL28658.1, ispB, KJL27546.1, KJL27574.1, KJL27600.1, ohrR, KJL27604.1, whiA, rbpA_1, KJL27747.1, KJL27754.1, KJL27817.1, KJL27832.1, KJL27833.1, rnd, KJL27850.1, KJL27851.1, KJL27896.1, KJL27897.1, KJL27986.1, pepN_3, KJL28327.1, whiB1, KJL28389.1, arsC2_3, KJL28437.1, lon2, KJL28439.1
Mostly uncharacterized, incl. RNA phosphodiester bond hydrolysis, and Polyprenyl synthetase: KJL33628.1, KJL29328.1, KJL28658.1, ispB, KJL27546.1, KJL27574.1, KJL27747.1, KJL27817.1, KJL27832.1, KJL27833.1, rnd, KJL27850.1, KJL27851.1, KJL27896.1, KJL27897.1, KJL27986.1, pepN_3, KJL28327.1, whiB1, KJL28389.1
Mostly uncharacterized, incl. HRDC domain, and Transcription factor WhiB: KJL33628.1, KJL27574.1, KJL27817.1, KJL27832.1, KJL27833.1, rnd, KJL27850.1, KJL27851.1, KJL27896.1, KJL27897.1, pepN_3, whiB1
Mixed, incl. Evasion of host immune response: KJL33628.1, KJL27574.1, KJL27817.1, KJL27832.1, KJL27833.1
Mixed, incl. Lipid A metabolic process, and Helicase/UvrB, N-terminal: KJL28658.1, KJL27747.1, KJL27986.1, KJL28327.1, KJL28389.1
Mixed, incl. RbpA superfamily, and CdaR, GGDEF-like domain: KJL27600.1, ohrR, KJL27604.1, whiA, rbpA_1, KJL27754.1
Mixed, incl. WYL domain, and TAT protein transport complex: kefF, betI_5, lnt_2, hrpB_3, tatC2, tatA, KJL27977.1, KJL27978.1, KJL27979.1, trmI, KJL27981.1, KJL27982.1
Mixed, incl. WYL domain, and TAT protein transport complex: lnt_2, hrpB_3, tatC2, tatA, KJL27977.1, KJL27978.1, KJL27979.1
Mixed, incl. Ureohydrolase, and DNA polymerase IV: dinB_3, KJL28324.1, KJL28325.1, trmB, KJL28328.1, pspA-2, arg, KJL28331.1
Mixed, incl. EamA domain, and SMAD/FHA domain superfamily: nucS, ybjJ_2, cytR_7, rhtA, yghA_2, KJL29884.1, KJL29885.1, KJL29330.1
Mixed, incl. Tetrapyrrole biosynthetic process, and Oxidoreduction-driven active transmembrane transporter activity: petC, KJL31042.1, ybjJ_1, hemL, hemB, KJL30370.1, hemC, KJL30372.1, KJL30373.1, KJL30374.1, KJL30375.1, hemY, hemE, hemA, yebZ, KJL30118.1, mrpA, mrpC, mrpD, KJL30122.1, KJL30123.1, mrpG, KJL30125.1, cycY, KJL29559.1, KJL29190.1, gpmA_1, resA, KJL29197.1, ccs1, ccsA, pcoC_3, dapE_3, erpA, ctaC, ctaD, ctaF, petB, aioB, qcrC, ctaE, ctaB, ctaA, hemH, KJL28376.1, KJL28471.1
Mixed, incl. Tetrapyrrole biosynthetic process, and Oxidoreduction-driven active transmembrane transporter activity: petC, hemL, hemB, KJL30370.1, hemC, KJL30372.1, KJL30373.1, KJL30374.1, KJL30375.1, hemY, hemE, hemA, yebZ, cycY, KJL29559.1, KJL29190.1, gpmA_1, resA, KJL29197.1, ccs1, ccsA, pcoC_3, dapE_3, erpA, ctaC, ctaD, ctaF, petB, aioB, qcrC, ctaE, ctaB, ctaA, hemH, KJL28376.1
Tetrapyrrole biosynthetic process, and Cytochrome complex assembly: hemL, hemB, KJL30370.1, hemC, KJL30372.1, KJL30373.1, KJL30374.1, KJL30375.1, hemY, hemE, hemA, cycY, KJL29559.1, KJL29190.1, gpmA_1, resA, KJL29197.1, ccs1, ccsA, hemH
Tetrapyrrole biosynthetic process, and Electron transporter, transferring electrons within the cyclic electron transport pathway of photosynthesis activity: hemL, hemB, KJL30370.1, hemC, KJL30372.1, KJL30373.1, KJL30374.1, KJL30375.1, hemY, hemE, hemA, hemH
Protoporphyrinogen IX metabolic process: hemL, hemB, KJL30370.1, hemC, hemA
Cytochrome complex assembly, and AhpC/TSA family: cycY, KJL29559.1, resA, KJL29197.1, ccs1, ccsA
Oxidoreduction-driven active transmembrane transporter activity, and Heme biosynthesis: petC, yebZ, pcoC_3, ctaC, ctaD, ctaF, petB, aioB, qcrC, ctaE, ctaB, ctaA, KJL28376.1
Oxidoreduction-driven active transmembrane transporter activity: ctaC, ctaD, ctaF, petB, aioB, qcrC, ctaE
Mixed, incl. NADH dehydrogenase (quinone) activity, and Antiporter activity: KJL31042.1, ybjJ_1, KJL30118.1, mrpA, mrpC, mrpD, KJL30122.1, KJL30123.1, mrpG, KJL30125.1, KJL28471.1
Mixed, incl. NADH dehydrogenase (quinone) activity, and Solute:cation antiporter activity: mrpC, mrpD, KJL30122.1, KJL30123.1, mrpG
Mostly uncharacterized, incl. Cationic antimicrobial peptide (CAMP) resistance, and SURF1 family: pcoC_1, KJL29562.1, KJL29563.1, lnt_1, KJL29565.1, KJL29566.1, lspA_1, pcoC_2, czcD_1, czcO_1, KJL29571.1, KJL29348.1, KJL29357.1, KJL28697.1, KJL28752.1, KJL29009.1, KJL27543.1, KJL27544.1, KJL27732.1, KJL27733.1, KJL27734.1, KJL27735.1, KJL28018.1, tesB, KJL28104.1, fas6, bcpA, uvrD2, nudC, KJL28443.1, KJL28461.1, tatB, KJL28463.1, KJL28464.1, KJL28465.1, KJL28537.1, KJL28538.1, greA
Mostly uncharacterized, incl. SURF1 family, and Protein of unknown function DUF3515: pcoC_1, KJL29562.1, KJL29563.1, lnt_1, KJL29565.1, KJL29566.1, lspA_1, pcoC_2, czcD_1, czcO_1, KJL29571.1, KJL29348.1, KJL29357.1, KJL28697.1, KJL28752.1, KJL29009.1, KJL27732.1, KJL27733.1, KJL27734.1, KJL27735.1, KJL28018.1, tesB, KJL28104.1, uvrD2, nudC, KJL28443.1, KJL28537.1, KJL28538.1, greA
Mostly uncharacterized, incl. SURF1 family, and NADH metabolic process: KJL29348.1, KJL29357.1, KJL28697.1, KJL28752.1, KJL29009.1, KJL27732.1, KJL27733.1, KJL27734.1, KJL27735.1, KJL28018.1, tesB, KJL28104.1, uvrD2, nudC, KJL28443.1, KJL28537.1, KJL28538.1, greA
Mostly uncharacterized, incl. SURF1 family, and NADH metabolic process: KJL29348.1, KJL29357.1, KJL28697.1, KJL28752.1, KJL29009.1, KJL28018.1, tesB, KJL28104.1, uvrD2, nudC, KJL28443.1
Mixed, incl. SURF1 family, and SseB protein N-terminal domain: KJL29348.1, KJL29357.1, KJL28697.1, KJL28752.1, KJL29009.1, KJL28104.1
Mixed, incl. Cytochrome c oxidase caa3 assembly factor (Caa3_CtaG), and CopC domain: pcoC_1, KJL29562.1, KJL29563.1, lnt_1, KJL29565.1, KJL29566.1, lspA_1, pcoC_2, czcD_1, czcO_1, KJL29571.1
Mixed, incl. Aspartyl protease, and DSBA-like thioredoxin domain: KJL29566.1, lspA_1, czcD_1, czcO_1, KJL29571.1
Mixed, incl. Lysin motif, and Mannosylation: KJL27543.1, KJL27544.1, fas6, bcpA, KJL28464.1, KJL28465.1
Mixed, incl. Protein acylation, and Electron transporter, transferring electrons within the cyclic electron transport pathway of photosynthesis activity: KJL28455.1, KJL28456.1, KJL28457.1, KJL28458.1, KJL28459.1, ylxH
Mixed, incl. Polysaccharide biosynthetic process, and O-Antigen nucleotide sugar biosynthesis: KJL29846.1, legI, neuA, KJL29849.1, epsH, KJL29519.1, ywqD_1, wcaJ, ywqD_2, ywqD_3, pglF, epsN, pglC, epsM, KJL29296.1, capD, KJL29298.1, wbpI, mshA, KJL29301.1, KJL29302.1, ywqF, KJL29306.1, ywqD_4, epsJ_1, tuaD, KJL28401.1, tagH_1, tagG_1, glfT2_2, glf, oatA_1, oatA_2, rfbC, rmlB, rmlA, KJL28411.1, KJL28412.1, KJL28413.1, KJL28414.1, KJL28415.1, spsA, KJL28417.1, KJL28418.1, tagG_2, tagH_2, tagF_1, tagF_2, epsJ_2
Polysaccharide biosynthetic process, and O-Antigen nucleotide sugar biosynthesis: KJL29846.1, legI, neuA, KJL29849.1, epsH, KJL29519.1, ywqD_1, wcaJ, ywqD_2, ywqD_3, pglF, epsN, pglC, epsM, KJL29296.1, capD, KJL29298.1, wbpI, mshA, KJL29301.1, KJL29302.1, ywqF, ywqD_4, epsJ_1, tuaD, glf, rfbC, rmlB, rmlA, tagF_1, tagF_2, epsJ_2
O-Antigen nucleotide sugar biosynthesis, and Chain length determinant protein: KJL29519.1, ywqD_1, wcaJ, ywqD_2, ywqD_3, pglF, epsN, pglC, epsM, KJL29296.1, capD, KJL29298.1, wbpI, mshA, KJL29301.1, KJL29302.1, ywqF, ywqD_4, tuaD, glf, rfbC, rmlB, rmlA
Mixed, incl. Chain length determinant protein, and CoA-binding domain: ywqD_1, wcaJ, ywqD_2, ywqD_3, pglF, epsN, pglC, epsM, KJL29296.1, capD, wbpI, mshA, KJL29301.1, ywqD_4
O-Antigen nucleotide sugar biosynthesis, and Bacterial sugar transferase: pglF, epsN, pglC, epsM, KJL29296.1, capD, wbpI
Chain length determinant protein, and CoA-binding domain: ywqD_1, wcaJ, ywqD_2, ywqD_3, KJL29301.1, ywqD_4
Mixed, incl. DivIVA domain, and De novo CTP biosynthetic process: KJL28051.1, cdsA, frr, pyrH, tsf
Polyketide sugar unit biosynthesis, and Actinobacterium-type cell wall biogenesis: KJL29298.1, glf, rfbC, rmlB, rmlA
Mixed, incl. Glycosyltransferase like family 2, and Haloacid dehalogenase-like hydrolase: KJL29846.1, legI, neuA, KJL29849.1, epsH
Mixed, incl. Glycosyl transferase family 2, and ABC-2 type transporter: KJL28401.1, tagH_1, tagG_1, glfT2_2, oatA_1, oatA_2, KJL28411.1, KJL28412.1, KJL28413.1, KJL28414.1, KJL28415.1, spsA, KJL28417.1, KJL28418.1, tagG_2, tagH_2
